5-methoxycarbonylmethyl-2-thiouridine-tRNA biosynthesis in Mucor ambiguus

Class: tRNA modification. Proteins placed by automatic annotation (unreviewed entries).

Member. Genes: URM1 (MAM1_0085c04692, A0A0C9MT34)
  L-seryl-[protein] + ATP = O-phospho-L-seryl-[protein] + ADP + H(+) [RHEA:17989]
  L-threonyl-[protein] + ATP = O-phospho-L-threonyl-[protein] + ADP + H(+) [RHEA:46608]
Member: tRNA carboxymethyluridine synthase (EC 2.3.1.311). Genes: MAM1_0042c02977 (A0A0C9MK30)
  uridine(34) in tRNA + acetyl-CoA + S-adenosyl-L-methionine + H2O = 5-(carboxymethyl)uridine(34) in tRNA + 5'-deoxyadenosine + L-methionine + CoA + 2 H(+) [RHEA:61020]
Other members. Genes: NCS2 (MAM1_0001c00087, A0A0C9LP98), MAM1_0160c06902 (A0A0C9LVU9), NCS6 (MAM1_0298c09388, A0A0C9LX93), MAM1_0018c01632 (A0A0C9M1D3), MAM1_0063c03874 (A0A0C9MAQ3), MAM1_0240c08571 (A0A0C9MNH6), MAM1_0459d10608 (A0A0C9MUD4)
